Pantothenate and CoA biosynthesis - Salarchaeum sp. JOR-1
KEGG pathway salr00770
Organism: Salarchaeum sp. JOR-1 (Prokaryotes > Archaea > Methanobacteriota > Salarchaeum)
Derived from the reference map by orthology, which does not show that the pathway is active here.
Class: Metabolism > Metabolism of cofactors and vitamins

Coenzyme A biosynthesis, archaea, 2-oxoisovalerate => 4-phosphopantoate => CoA (module M00914, complete in this genome):
1. 3-Methyl-2-oxobutanoic acid => 2-Dehydropantoate. 5,10-Methylenetetrahydrofolate + 3-Methyl-2-oxobutanoic acid + H2O <=> Tetrahydrofolate + 2-Dehydropantoate (R01226, EC 2.1.2.11). Catalysed by 3-methyl-2-oxobutanoate hydroxymethyltransferase: panB (FQU85_12260).
2. 2-Dehydropantoate <=> (R)-Pantoate. (R)-Pantoate + NADP+ <=> 2-Dehydropantoate + NADPH + H+ (R02472, EC 1.1.1.169). Catalysed by 2-dehydropantoate 2-reductase: FQU85_01340.
3. (R)-Pantoate => (R)-4-Phosphopantoate. ATP + (R)-Pantoate <=> ADP + (R)-4-Phosphopantoate (R09378, EC 2.7.1.169). Catalysed by pantoate kinase: FQU85_02420.
4. (R)-4-Phosphopantoate => D-4'-Phosphopantothenate. ATP + (R)-4-Phosphopantoate + beta-Alanine <=> AMP + Diphosphate + D-4'-Phosphopantothenate (R09379, EC 6.3.2.36). Catalysed by 4-phosphopantoate---beta-alanine ligase: FQU85_02425.
5. D-4'-Phosphopantothenate => (R)-4'-Phosphopantothenoyl-L-cysteine. CTP + D-4'-Phosphopantothenate + L-Cysteine <=> CMP + Diphosphate + (R)-4'-Phosphopantothenoyl-L-cysteine (R04231, EC 6.3.2.5). Catalysed by phosphopantothenoylcysteine decarboxylase / phosphopantothenate---cysteine ligase: coaBC (FQU85_11680).
6. (R)-4'-Phosphopantothenoyl-L-cysteine => Pantetheine 4'-phosphate. (R)-4'-Phosphopantothenoyl-L-cysteine <=> Pantetheine 4'-phosphate + CO2 (R03269, EC 4.1.1.36). Catalysed by phosphopantothenoylcysteine decarboxylase / phosphopantothenate---cysteine ligase: coaBC.
7. Pantetheine 4'-phosphate <=> Dephospho-CoA. ATP + Pantetheine 4'-phosphate <=> Diphosphate + Dephospho-CoA (R03035, EC 2.7.7.3). Catalysed by pantetheine-phosphate adenylyltransferase: FQU85_08160.
8. Dephospho-CoA => CoA. GTP + Dephospho-CoA <=> GDP + CoA (R12608, EC 2.7.1.237). Catalysed by GTP-dependent dephospho-CoA kinase: FQU85_05895.

Pantothenate biosynthesis, valine/L-aspartate => pantothenate (module M00119, partly present):
1. L-Valine <=> 3-Methyl-2-oxobutanoic acid. L-Valine + 2-Oxoglutarate <=> 3-Methyl-2-oxobutanoic acid + L-Glutamate (R01214, EC 2.6.1.42). Catalysed by branched-chain amino acid aminotransferase: FQU85_01820, FQU85_05570.
2. 3-Methyl-2-oxobutanoic acid => 2-Dehydropantoate. Reaction R01226 (panB), as in step 1 of module M00914.
3. 2-Dehydropantoate <=> (R)-Pantoate. Reaction R02472 (FQU85_01340), as in step 2 of module M00914.
4. New starting compound: L-Aspartate => beta-Alanine. L-Aspartate <=> beta-Alanine + CO2 (R00489, EC 4.1.1.11). Catalysed by tyrosine decarboxylase / aspartate 1-decarboxylase: mfnA (FQU85_02085).
5. (R)-Pantoate + beta-Alanine => Pantothenate. Reaction R02473. No gene is listed for this step.

Further reactions:
3-Aminopropanal => beta-Alanine. 3-Aminopropanal + NAD+ + H2O <=> beta-Alanine + NADH + H+ (R00904, EC 1.2.1.3). Catalysed by aldehyde dehydrogenase (NAD+): FQU85_10855, FQU85_11115, FQU85_07300, FQU85_08790.
Pyruvate => (S)-2-Acetolactate. (S)-2-Acetolactate + CO2 <=> 2 Pyruvate (R00226, EC 2.2.1.6). Catalysed by acetolactate synthase I/II/III large subunit: FQU85_08750, ilvB (FQU85_01065); acetolactate synthase I/III small subunit: ilvN (FQU85_01060).
(S)-2-Acetolactate => (R)-2,3-Dihydroxy-3-methylbutanoate. (R)-2,3-Dihydroxy-3-methylbutanoate + NADP+ <=> (S)-2-Acetolactate + NADPH + H+ (R04439, EC 1.1.1.86). Catalysed by ketol-acid reductoisomerase: ilvC (FQU85_01055).
(R)-2,3-Dihydroxy-3-methylbutanoate => 3-Methyl-2-oxobutanoic acid. (R)-2,3-Dihydroxy-3-methylbutanoate <=> 3-Methyl-2-oxobutanoic acid + H2O (R04441, EC 4.2.1.9). Catalysed by dihydroxy-acid dehydratase: ilvD (FQU85_06740).

Modules complete in this genome:
Valine/isoleucine biosynthesis, pyruvate => valine / 2-oxobutanoate => isoleucine (M00019)
Coenzyme A biosynthesis, archaea, 2-oxoisovalerate => 4-phosphopantoate => CoA (M00914)
